Pathway: Histidine metabolism - Gallaecimonas pentaromativorans 10A
KEGG pathway gpm00340
Organism: Gallaecimonas pentaromativorans 10A
Derived from the reference map by orthology, which does not show that the pathway is active here.
Only part of this genome's gene assignments is listed here.
Class: Metabolism > Amino acid metabolism

Reactions:
* D-erythro-1-(Imidazol-4-yl)glycerol 3-phosphate => 3-(Imidazol-4-yl)-2-oxopropyl phosphate. D-erythro-1-(Imidazol-4-yl)glycerol 3-phosphate <=> 3-(Imidazol-4-yl)-2-oxopropyl phosphate + H2O (R03457, EC 4.2.1.19). Catalysed by imidazoleglycerol-phosphate dehydratase / histidinol-phosphatase: hisB (AAHF08_06300).
* 3-(Imidazol-4-yl)-2-oxopropyl phosphate <=> L-Histidinol phosphate. L-Histidinol phosphate + 2-Oxoglutarate <=> 3-(Imidazol-4-yl)-2-oxopropyl phosphate + L-Glutamate (R03243, EC 2.6.1.9). Catalysed by histidinol-phosphate aminotransferase: hisC (AAHF08_06305).
* L-Histidinol phosphate => L-Histidinol. L-Histidinol phosphate + H2O <=> L-Histidinol + Orthophosphate (R03013, EC 3.1.3.15). Catalysed by imidazoleglycerol-phosphate dehydratase / histidinol-phosphatase: hisB.
* Urocanate => 4-Imidazolone-5-propanoate. 4-Imidazolone-5-propanoate <=> Urocanate + H2O (R02914, EC 4.2.1.49). Catalysed by urocanate hydratase: hutU (AAHF08_18500).
* L-Glutamate + L-Cysteine => gamma-L-Glutamyl-L-cysteine. ATP + L-Glutamate + L-Cysteine <=> ADP + Orthophosphate + gamma-L-Glutamyl-L-cysteine (R00894, EC 6.3.2.2). Catalysed by glutamate---cysteine ligase: gshA (AAHF08_14845).
